Organism: Trinickia dabaoshanensis. Proteins placed by automatic annotation (unreviewed entries).

Sub-pathway: protein N(6)-(lipoyl)lysine from octanoyl-[acyl-carrier-protein]
Step 1 of 2: lipoyl(octanoyl) transferase (EC 2.3.1.181). Genes: lipB (C0Z18_11225, A0A2N7VS53)
  octanoyl-[ACP] + L-lysyl-[protein] = N(6)-octanoyl-L-lysyl-[protein] + holo-[ACP] + H(+) [RHEA:17665]
Step 2 of 2: lipoyl synthase (EC 2.8.1.8). Genes: lipA (C0Z18_11220, A0A2N7VS63)
  [[Fe-S] cluster scaffold protein carrying a second [4Fe-4S](2+) cluster] + N(6)-octanoyl-L-lysyl-[protein] + 2 oxidized [2Fe-2S]-[ferredoxin] + 2 S-adenosyl-L-methionine + 4 H(+) = [[Fe-S] cluster scaffold protein] + N(6)-[(R)-dihydrolipoyl]-L-lysyl-[protein] + 4 Fe(3+) + 2 hydrogen sulfide + 2 5'-deoxyadenosine + 2 L-methionine + 2 reduced [2Fe-2S]-[ferredoxin] [RHEA:16585]

Pathway: protein lipoylation via endogenous pathway (protein modification) in Trinickia dabaoshanensis.
